Organism: Homo sapiens
Modification: phosphorylation
Evidence: text mining, prediction, high-throughput screens or automatic expansion of pathway diagrams; not curated as such by hand; the effect may be indirect

Proteins and sites reported downstream:
1. RELA: Ser276 [REACH; PMID 20816209, 34168400]

Upstream protein: CREBBP
Protein name: Histone lysine acetyltransferase CREBBP